EMBL GEMs Jannaschia aquimarina GSW M26: Pentose phosphate pathway
Organism: Jannaschia aquimarina GSW M26
13 reactions and 11 genes.
The model file names no subsystems; reactions are grouped by the subsystem or pathway that their identifiers have in BiGG, VMH, KEGG or MetaCyc, so a group may be only a fragment of its pathway.

reaction | equation | compartment | EC | gene rule | PMID
Sedoheptulose 1,7-bisphosphate D-glyceraldehyde-3-phosphate-lyase | Sedoheptulose 1,7-bisphosphate <=> Dihydroxyacetone phosphate + D-Erythrose 4-phosphate | cytosol | 4.1.2.13 | WP_043917870.1 | -
Transaldolase | Glyceraldehyde 3-phosphate + Sedoheptulose 7-phosphate <=> D-Erythrose 4-phosphate + D-Fructose 6-phosphate | cytosol | 2.2.1.2 | WP_043919564.1 | -
Transketolase | D-Erythrose 4-phosphate + D-Xylulose 5-phosphate <=> D-Fructose 6-phosphate + Glyceraldehyde 3-phosphate | cytosol | 2.2.1.1 | WP_043917801.1 | -
Transketolase | Alpha-D-Ribose 5-phosphate + D-Xylulose 5-phosphate <=> Glyceraldehyde 3-phosphate + Sedoheptulose 7-phosphate | cytosol | 2.2.1.1 | WP_043917801.1 | -
Glucose 6-phosphate dehydrogenase | D-Glucose 6-phosphate + Nicotinamide adenine dinucleotide phosphate <=> 6-phospho-D-glucono-1,5-lactone + H+ + Nicotinamide adenine dinucleotide phosphate - reduced | cytosol | 1.1.1.49 | WP_043920258.1 | -
6-phosphogluconolactonase | 6-phospho-D-glucono-1,5-lactone + H2O => 6-Phospho-D-gluconate + H+ | cytosol | 3.1.1.31 | WP_043920259.1 | -
6-phosphogluconate dehydratase | 6-Phospho-D-gluconate => 2-Dehydro-3-deoxy-D-gluconate 6-phosphate + H2O | cytosol | 4.2.1.12 | WP_043918138.1 | -
2-dehydro-3-deoxy-phosphogluconate aldolase | 2-Dehydro-3-deoxy-D-gluconate 6-phosphate => Glyceraldehyde 3-phosphate + Pyruvate | cytosol | 4.1.2.55 | WP_043918139.1 | -
Phosphogluconate dehydrogenase | 6-Phospho-D-gluconate + Nicotinamide adenine dinucleotide phosphate => CO2 + Nicotinamide adenine dinucleotide phosphate - reduced + D-Ribulose 5-phosphate | cytosol | 1.1.1.44 | WP_043917570.1 | -
Ribulose 5-phosphate 3-epimerase | D-Ribulose 5-phosphate <=> D-Xylulose 5-phosphate | cytosol | 5.1.3.1 | WP_043918942.1 | -
Ribose-5-phosphate isomerase | Alpha-D-Ribose 5-phosphate <=> D-Ribulose 5-phosphate | cytosol | 5.3.1.6 | WP_043917431.1 | -
Glucose 6 phosphate isomerase | D-Glucose 6-phosphate <=> Beta D glucose 6 phosphate | cytosol | 5.3.1.9 | WP_084629978.1 | -
Beta-D-Glucose-6-phosphate NADP+ 1-oxoreductase | Nicotinamide adenine dinucleotide phosphate + Beta D glucose 6 phosphate => 6-phospho-D-glucono-1,5-lactone + H+ + Nicotinamide adenine dinucleotide phosphate - reduced | cytosol | 1.1.1.49 | WP_043920258.1 | -

Genes: WP_043918139.1, WP_043918138.1, WP_043917870.1, WP_043920258.1, WP_084629978.1, WP_043917570.1, WP_043920259.1, WP_043918942.1, WP_043917431.1, WP_043919564.1, WP_043917801.1